A KEGG organism pathway
Organism: Corynebacterium ihumii (Prokaryotes > Bacteria > Actinomycetota > Corynebacterium)
Projected from a reference pathway through KEGG orthologs, so not all of it need apply to this organism.

Reactions
Succinate semialdehyde => Succinate. Succinate semialdehyde + NAD+ + H2O <=> Succinate + NADH + H+ (R00713, EC 1.2.1.16). Catalysed by succinate-semialdehyde dehydrogenase / glutarate-semialdehyde dehydrogenase: gabD1 (CIHUM_06815), gabD2 (CIHUM_07845).
Succinate semialdehyde => Succinate. Succinate semialdehyde + NADP+ + H2O <=> Succinate + NADPH + H+ (R00714, EC 1.2.1.16, 1.2.1.79). Catalysed by succinate-semialdehyde dehydrogenase / glutarate-semialdehyde dehydrogenase: gabD1, gabD2.
Succinate <=> Fumarate. Quinone + Succinate <=> Hydroquinone + Fumarate (R02164, EC 1.3.5.1). Catalysed by succinate dehydrogenase flavoprotein subunit: frdA (CIHUM_01245); succinate dehydrogenase iron-sulfur subunit: frdB (CIHUM_01250); succinate dehydrogenase cytochrome b subunit: CIHUM_01240.
Pyruvate => Acetyl-CoA. Acetyl-CoA + Formate <=> CoA + Pyruvate (R00212, EC 2.3.1.54). Catalysed by formate C-acetyltransferase: pflB2 (CIHUM_05595).
Pyruvate => (S)-2-Acetolactate. (S)-2-Acetolactate + CO2 <=> 2 Pyruvate (R00226, EC 2.2.1.6). Catalysed by acetolactate synthase I/II/III large subunit: ilvB (CIHUM_04930); acetolactate synthase I/III small subunit: ilvH (CIHUM_04935).
(S)-2-Acetolactate => (R)-Acetoin. (S)-2-Acetolactate <=> (R)-Acetoin + CO2 (R02948, EC 4.1.1.5). Catalysed by acetolactate decarboxylase: alsD (CIHUM_02650).
(R)-Acetoin <=> (R,R)-Butane-2,3-diol. (R,R)-Butane-2,3-diol + NAD+ <=> (R)-Acetoin + NADH + H+ (R02946, EC 1.1.1.4). Catalysed by (R,R)-butanediol dehydrogenase / meso-butanediol dehydrogenase / diacetyl reductase: gutB (CIHUM_08205).
Diacetyl => (R)-Acetoin. (R)-Acetoin + NAD+ <=> Diacetyl + NADH + H+ (R02855, EC 1.1.1.303). Catalysed by (R,R)-butanediol dehydrogenase / meso-butanediol dehydrogenase / diacetyl reductase: gutB.
(S)-3-Hydroxybutanoyl-CoA <=> Acetoacetyl-CoA. (S)-3-Hydroxybutanoyl-CoA + NADP+ <=> Acetoacetyl-CoA + NADPH + H+ (R01976, EC 1.1.1.157). Catalysed by 3-hydroxybutyryl-CoA dehydrogenase: mmgB (CIHUM_05500).
Succinyl-CoA <=> Succinate. Succinyl-CoA + Acetate <=> Acetyl-CoA + Succinate (R10343, EC 2.8.3.18). Catalysed by succinyl-CoA:acetate CoA-transferase: cat1 (CIHUM_09120).
meso-2,3-Butanediol <=> (S)-Acetoin. meso-2,3-Butanediol + NAD+ <=> (S)-Acetoin + NADH + H+ (R10504, EC 1.1.1.-). Catalysed by (R,R)-butanediol dehydrogenase / meso-butanediol dehydrogenase / diacetyl reductase: gutB.

This pathway is Butanoate metabolism - Corynebacterium ihumii.
KEGG pathway cihu00650
Class: Metabolism > Carbohydrate metabolism
